Pathway: Nicotinate and nicotinamide metabolism - Salinimicrobium tongyeongense
KEGG pathway sahn00760
Organism: Salinimicrobium tongyeongense (Prokaryotes > Bacteria > Bacteroidota > Salinimicrobium)
Projected from a reference pathway through KEGG orthologs, so not all of it need apply to this organism.
Only part of this genome's gene assignments is listed here.
Class: Metabolism > Metabolism of cofactors and vitamins

## NAD biosynthesis, aspartate => quinolinate => NAD (module M00115, complete in this genome)
Step 1: L-Aspartate => Iminoaspartate. L-Aspartate + Oxygen <=> Iminoaspartate + Hydrogen peroxide (R00481, EC 1.4.3.16). Catalysed by L-aspartate oxidase: nadB (JRG66_00255).
Step 2: Iminoaspartate => Quinolinate. Quinolinate + 2 H2O + Orthophosphate <=> Iminoaspartate + Glycerone phosphate (R04292, EC 2.5.1.72). Catalysed by quinolinate synthase: nadA (JRG66_00250).
Step 3: Quinolinate => Nicotinate D-ribonucleotide. Nicotinate D-ribonucleotide + Diphosphate + CO2 <=> Quinolinate + 5-Phospho-alpha-D-ribose 1-diphosphate (R03348, EC 2.4.2.19). Catalysed by nicotinate-nucleotide pyrophosphorylase (carboxylating): nadC (JRG66_11325).
Step 4: Nicotinate D-ribonucleotide <=> Deamino-NAD+. ATP + Nicotinate D-ribonucleotide <=> Diphosphate + Deamino-NAD+ (R03005, EC 2.7.7.18). Catalysed by nicotinate-nucleotide adenylyltransferase: JRG66_08210.
Step 5: Deamino-NAD+ => NAD+. ATP + Deamino-NAD+ + Ammonia <=> AMP + Diphosphate + NAD+ (R00189, EC 6.3.1.5). Catalysed by NAD+ synthase: nadE (JRG66_04375).

## Further reactions
* Succinate semialdehyde => Succinate. Succinate semialdehyde + NAD+ + H2O <=> Succinate + NADH + H+ (R00713, EC 1.2.1.16). Catalysed by succinate-semialdehyde dehydrogenase / glutarate-semialdehyde dehydrogenase: JRG66_13915.
* Succinate semialdehyde => Succinate. Succinate semialdehyde + NADP+ + H2O <=> Succinate + NADPH + H+ (R00714, EC 1.2.1.16, 1.2.1.79). Catalysed by succinate-semialdehyde dehydrogenase / glutarate-semialdehyde dehydrogenase: JRG66_13915.
* Nicotinate D-ribonucleotide <=> Nicotinate. Nicotinate D-ribonucleotide + Diphosphate + ADP + Orthophosphate <=> Nicotinate + 5-Phospho-alpha-D-ribose 1-diphosphate + ATP + H2O + H+ (R01724, EC 6.3.4.21). Catalysed by nicotinate phosphoribosyltransferase: JRG66_13695.
* Nicotinate D-ribonucleotide => Nicotinate D-ribonucleoside. Nicotinate D-ribonucleotide + H2O <=> Nicotinate D-ribonucleoside + Orthophosphate (R03346, EC 3.1.3.5). Catalysed by 5'-nucleotidase: JRG66_15430; 5'-nucleotidase: JRG66_08790; 5'/3'-nucleotidase: surE (JRG66_00355), surE (JRG66_09515).
* Nicotinate D-ribonucleoside <=> Nicotinate. Nicotinate D-ribonucleoside + Orthophosphate <=> Nicotinate + alpha-D-Ribose 1-phosphate + H+ (R02295, EC 2.4.2.1). Catalysed by purine-nucleoside phosphorylase: JRG66_09315; purine-nucleoside phosphorylase: deoD (JRG66_00690).
* Nicotinamide => Nicotinate. Nicotinamide + H2O <=> Nicotinate + Ammonia (R01268, EC 3.5.1.19). Catalysed by nicotinamidase/pyrazinamidase: pncA (JRG66_13690).
* Nicotinamide D-ribonucleotide <=> NAD+. ATP + Nicotinamide D-ribonucleotide <=> Diphosphate + NAD+ (R00137, EC 2.7.7.18). Catalysed by nicotinate-nucleotide adenylyltransferase: JRG66_08210.
* NAD+ => NADP+. ATP + NAD+ <=> ADP + NADP+ (R00104, EC 2.7.1.23). Catalysed by NAD+ kinase: JRG66_05195.
* NAD+ => Nicotinamide. NAD+ + Histone N6-acetyl-L-lysine + H2O <=> Nicotinamide + Histone-L-lysine + O-Acetyl-ADP-ribose + H+ (R10633, EC 2.3.1.286). Catalysed by NAD-dependent protein deacetylase/lipoamidase: JRG66_11290.
* NAD+ => Nicotinamide. NAD+ + Protein N6-acetyl-L-lysine + H2O <=> Nicotinamide + Protein lysine + O-Acetyl-ADP-ribose + H+ (R10634, EC 2.3.1.286). Catalysed by NAD-dependent protein deacetylase/lipoamidase: JRG66_11290.
* NAD+ <=> NADP+. NADPH + NAD+ + H+ <=> NADP+ + NADH + H+ (R13176, EC 7.1.1.1). Catalysed by proton-translocating NAD(P)+ transhydrogenase subunit alpha: JRG66_13415, JRG66_13420; proton-translocating NAD(P)+ transhydrogenase subunit beta: JRG66_13410.
* Nicotinamide D-ribonucleotide => Nicotinamide-beta-riboside. Nicotinamide D-ribonucleotide + H2O <=> Nicotinamide-beta-riboside + Orthophosphate (R02323, EC 3.1.3.5). Catalysed by 5'-nucleotidase: JRG66_15430; 5'-nucleotidase: JRG66_08790; 5'/3'-nucleotidase: surE.
* Nicotinamide-beta-riboside <=> Nicotinamide. Nicotinamide-beta-riboside + Orthophosphate <=> Nicotinamide + alpha-D-Ribose 1-phosphate (R02294, EC 2.4.2.1). Catalysed by purine-nucleoside phosphorylase: JRG66_09315; purine-nucleoside phosphorylase: deoD.

## Modules complete in this genome
* NAD biosynthesis, aspartate => quinolinate => NAD (M00115)
